Osmoregulated periplasmic glucan (OPG) biosynthesis in Pseudooceanicola sediminis

Class: Glycan metabolism. Proteins placed by automatic annotation (unreviewed entries).

Other members. Genes: DL237_04255 (A0A399J3V8)
